Pathway: Pantothenate and CoA biosynthesis - Staphylococcus parequorum
KEGG pathway spak00770
Organism: Staphylococcus parequorum (Prokaryotes > Bacteria > Bacilli > Staphylococcus)
Projected from a reference pathway through KEGG orthologs, so not all of it need apply to this organism.
Only part of this genome's gene assignments is listed here.
Class: Metabolism > Metabolism of cofactors and vitamins

[Reactions]
  Pantetheine 4'-phosphate <=> Dephospho-CoA. ATP + Pantetheine 4'-phosphate <=> Diphosphate + Dephospho-CoA (R03035, EC 2.7.7.3). Catalysed by pantetheine-phosphate adenylyltransferase: coaD (AAA453_11220).
